A KEGG organism pathway
Organism: Oceanimonas pelagia (Prokaryotes > Bacteria > other Gammaproteobacteria > Oceanimonas)
Derived from the reference map by orthology, which does not show that the pathway is active here.

Reactions:
  L-Selenocysteine => L-Alanine + Hydrogen selenide. L-Selenocysteine + Reduced acceptor <=> Hydrogen selenide + L-Alanine + Acceptor (R03599, EC 4.4.1.16). Catalysed by cysteine desulfurase / selenocysteine lyase: PU634_00135.
  Hydrogen selenide => Selenophosphoric acid. ATP + Hydrogen selenide + H2O <=> AMP + Selenophosphoric acid + Orthophosphate (R03595, EC 2.7.9.3). Catalysed by selenide, water dikinase: selD (PU634_07950).
  Selenate => Adenylyl selenate. ATP + Selenate <=> Diphosphate + Adenylyl selenate (R04929, EC 2.7.7.4). Catalysed by bifunctional enzyme CysN/CysC: cysN (PU634_06690), cysN (PU634_08835); sulfate adenylyltransferase subunit 2: cysD (PU634_06695), cysD (PU634_08825).
  L-Selenocysteine => L-Selenocystathionine. O-Phosphorylhomoserine + L-Selenocysteine <=> L-Selenocystathionine + Orthophosphate (R04944, EC 2.5.1.48). Catalysed by cystathionine gamma-synthase: metB (PU634_17005).
  L-Selenocystathionine => Selenohomocysteine. L-Selenocystathionine + H2O <=> Selenohomocysteine + Ammonia + Pyruvate (R04941, EC 4.4.1.13). Catalysed by cysteine-S-conjugate beta-lyase: PU634_06345.
  Selenohomocysteine => L-Selenomethionine. Selenohomocysteine + 5-Methyltetrahydropteroyltri-L-glutamate <=> L-Selenomethionine + Tetrahydropteroyltri-L-glutamate (R09365, EC 2.1.1.13, 2.1.1.14). Catalysed by 5-methyltetrahydrofolate--homocysteine methyltransferase: metH (PU634_13990); 5-methyltetrahydropteroyltriglutamate--homocysteine methyltransferase: PU634_07735.
  L-Selenomethionine => Selenomethionyl-tRNA(Met). ATP + L-Selenomethionine + tRNA(Met) <=> AMP + Diphosphate + Selenomethionyl-tRNA(Met) (R04773, EC 6.1.1.10). Catalysed by methionyl-tRNA synthetase: metG (PU634_07915).
  L-Selenocysteine => L-Selenocystathionine. O-Succinyl-L-homoserine + L-Selenocysteine <=> L-Selenocystathionine + Succinate (R04946, EC 2.5.1.48). Catalysed by cystathionine gamma-synthase: metB.
  Selenite => Hydrogen selenide. Hydrogen selenide + 3 NADP+ + 3 H2O <=> Selenite + 3 NADPH + 5 H+ (R03596, EC 1.8.1.9). Catalysed by thioredoxin reductase (NADPH): trxB (PU634_03590).
  Methylselenic acid => Methaneselenol. 2 NADPH + 2 H+ + Methylselenic acid <=> 2 NADP+ + 2 H2O + Methaneselenol (R09372, EC 1.8.1.9). Catalysed by thioredoxin reductase (NADPH): trxB.

The pathway described above: Selenocompound metabolism - Oceanimonas pelagia
KEGG pathway ope00450
Class: Metabolism > Metabolism of other amino acids
